Organism: Virgibacillus indicus. Proteins placed by automatic annotation (unreviewed entries).

Sub-pathway: CTP from cytidine
Step 1 of 3: uridine/cytidine kinase (EC 2.7.1.48). Genes: udk (CIL03_01675, A0A265NDL8)
  uridine + ATP = UMP + ADP + H(+) [RHEA:16825]
  cytidine + ATP = CMP + ADP + H(+) [RHEA:24674]

Pathway: CTP biosynthesis via salvage pathway (pyrimidine metabolism) in Virgibacillus indicus.
